MapMan bin: Coenzyme metabolism > NAD/NADP biosynthesis > Preiss-Handler salvage pathway > nicotinamidase (NIC)
Species: Lotus japonicus
Database: MapMan bin assignment (PLAZA 5.0)
Identifier: 7.9.2.1
Parent bin: Coenzyme metabolism > NAD/NADP biosynthesis > Preiss-Handler salvage pathway

Genes assigned to this bin (3):
- Lj4g0020285
- Lj2g0027544
- Lj4g0005984
